EMBL GEMs Pseudoalteromonas luteoviolacea S4054249: Nitrogen metabolism
Organism: Pseudoalteromonas luteoviolacea S4054249
9 reactions and 6 genes.
The model file names no subsystems; reactions are grouped by the subsystem or pathway that their identifiers have in BiGG, VMH, KEGG or MetaCyc, so a group may be only a fragment of its pathway.

1. Agmatine deaminase, EC 3.5.3.12
   Agmatine + H2O => H+ + Ammonium + N-Carbamoylputrescine  (cytosol)
   Genes: WP_046355558.1

2. N-carbamoylputrescine amidohydrolase
   2 H+ + 2 H2O + N-Carbamoylputrescine => Bicarbonate + Ammonium + Putrescine  (cytosol)
   Genes: WP_046355559.1

3. Allantoinase, EC 3.5.2.5
   Allantoin + H2O => Allantoate + H+  (cytosol)
   Genes: WP_046355292.1

4. L-glutamate ferredoxin oxidoreductase, EC 1.4.7.1
   2-Oxoglutarate + L-Glutamine + 2 H+ + 2 Reduced ferredoxin => 2 L-Glutamate + 2 Oxidized ferredoxin  (cytosol)
   Genes: WP_046357242.1

5. Nitrate reductase (Menaquinol-8) (periplasm), EC 1.7.99.4
   Menaquinol 8 [cytosol] + Nitrate [periplasm] => Menaquinone 8 [cytosol] + H2O [periplasm] + Nitrite [periplasm]

6. Nitrite Reductase (Menaquinole-8, periplasm)
   3 Menaquinol 8 [cytosol] + 2 H+ [periplasm] + Nitrite [periplasm] => 3 Menaquinone 8 [cytosol] + 2 H2O [periplasm] + Ammonium [periplasm]

7. Nitric oxide dioxygenase, EC 1.14.12.17
   Nicotinamide adenine dinucleotide - reduced + 2 Nitric oxide + 2 O2 => H+ + Nicotinamide adenine dinucleotide + 2 Nitrate  (cytosol)
   Genes: WP_046357292.1

8. Nitric oxide dioxygenase, EC 1.14.12.17
   Nicotinamide adenine dinucleotide phosphate - reduced + 2 Nitric oxide + 2 O2 => H+ + Nicotinamide adenine dinucleotide phosphate + 2 Nitrate  (cytosol)
   Genes: WP_046357292.1

9. Ureidoglycolate hydrolase, EC 3.5.3.19
   2 H+ + H2O + (-)-Ureidoglycolate => CO2 + Glyoxylate + 2 Ammonium  (cytosol)
   Genes: WP_046357101.1

Genes: WP_046355558.1, WP_046355292.1, WP_046355559.1, WP_046357242.1, WP_046357292.1, WP_046357101.1